Glycine biosynthesis in Bifidobacterium bohemicum DSM 22767

Class: Amino-acid biosynthesis. Proteins placed by automatic annotation (unreviewed entries).

Sub-pathway: glycine from L-serine
Step 1 of 1: glycine hydroxymethyltransferase (EC 2.1.2.1). Genes: glyA (BBOH_0942, A0A086ZGJ5)
  (6R)-5,10-methylene-5,6,7,8-tetrahydrofolate + glycine + H2O = (6S)-5,6,7,8-tetrahydrofolate + L-serine [RHEA:15481]
